# Carbapenem biosynthesis - Crossiella sp. CA-258035
KEGG pathway cros00332
Organism: Crossiella sp. CA-258035 (Prokaryotes > Bacteria > Actinomycetota > Crossiella)
The steps and any description are KEGG's general ones. This genome's genes are matched to them by orthology.
Class: Metabolism > Biosynthesis of other secondary metabolites

Carbapenems are broad-spectrum beta-lactam antibiotics, which are often considered as the antibiotics of last resort. A naturally occurring carbapenem, thienamycin, was first discovered in Streptomyces cattleya. This diagram shows how a simple carbapenem, carbapenem-3-carboxylate, is synthesized from malonyl-CoA and pyrroline-5-carboxylate. For structurally complex carbapenems, such as thienamycin, olivanic acid, epi-thienamycin and carbapenems of the OA-6129 group, uncertainty remains about the mechanism and timing for the inversion of the C-5 carbapenam bridgehead, the desaturation of the C-2/C-3 bond and the attachment of the C-2 and C-6 side chains.

Reactions
- L-Glutamate => L-Glutamyl 5-phosphate. ATP + L-Glutamate <=> ADP + L-Glutamyl 5-phosphate (R00239, EC 2.7.2.11). Catalysed by glutamate 5-kinase: proB (N8J89_07165).
- L-Glutamyl 5-phosphate => L-Glutamate 5-semialdehyde. L-Glutamate 5-semialdehyde + Orthophosphate + NADP+ <=> L-Glutamyl 5-phosphate + NADPH + H+ (R03313, EC 1.2.1.41). Catalysed by glutamate-5-semialdehyde dehydrogenase: N8J89_07185.
